MapMan bin: Lipid metabolism > fatty acid biosynthesis > plastidial fatty acid synthase (ptFAS) system > termination of fatty acid chains > oleoyl-ACP thioesterase (FATA)
Species: Arabidopsis thaliana
Database: MapMan bin assignment (PLAZA 5.0)
Identifier: 5.1.4.7.1
Parent bin: Lipid metabolism > fatty acid biosynthesis > plastidial fatty acid synthase (ptFAS) system > termination of fatty acid chains

Genes assigned to this bin (2):
- FaTA (fatA acyl-ACP thioesterase)
- AT4G13050 (Acyl-ACP thioesterase)
